Pathway: Riboflavin metabolism - Brevibacillus ruminantium
KEGG pathway brum00740
Organism: Brevibacillus ruminantium (Prokaryotes > Bacteria > Bacilli > Brevibacillus)
Projected from a reference pathway through KEGG orthologs, so not all of it need apply to this organism.
Class: Metabolism > Metabolism of cofactors and vitamins

[Riboflavin biosynthesis, plants and bacteria, GTP => riboflavin/FMN/FAD (module M00125, partly present)]
1. GTP => 2,5-Diamino-6-(5-phospho-D-ribosylamino)pyrimidin-4(3H)-one. GTP + 4 H2O <=> Formate + 2,5-Diamino-6-(5-phospho-D-ribosylamino)pyrimidin-4(3H)-one + 2 Orthophosphate (R00425, EC 3.5.4.25). Catalysed by 3,4-dihydroxy 2-butanone 4-phosphate synthase / GTP cyclohydrolase II: NDK47_05710.
2. 2,5-Diamino-6-(5-phospho-D-ribosylamino)pyrimidin-4(3H)-one => 5-Amino-6-(5'-phosphoribosylamino)uracil. 2,5-Diamino-6-(5-phospho-D-ribosylamino)pyrimidin-4(3H)-one + H2O <=> 5-Amino-6-(5'-phosphoribosylamino)uracil + Ammonia (R03459, EC 3.5.4.26). Catalysed by diaminohydroxyphosphoribosylaminopyrimidine deaminase / 5-amino-6-(5-phosphoribosylamino)uracil reductase: ribD (NDK47_05700).
3. 5-Amino-6-(5'-phosphoribosylamino)uracil => 5-Amino-6-(5'-phospho-D-ribitylamino)uracil. 5-Amino-6-(5'-phospho-D-ribitylamino)uracil + NADP+ <=> 5-Amino-6-(5'-phosphoribosylamino)uracil + NADPH + H+ (R03458, EC 1.1.1.193). Catalysed by diaminohydroxyphosphoribosylaminopyrimidine deaminase / 5-amino-6-(5-phosphoribosylamino)uracil reductase: ribD.
4. 5-Amino-6-(5'-phospho-D-ribitylamino)uracil => 5-Amino-6-(1-D-ribitylamino)uracil. Reaction R07280. No gene is listed for this step.
5. New starting compound: D-Ribulose 5-phosphate => L-3,4-Dihydroxybutan-2-one 4-phosphate. D-Ribulose 5-phosphate <=> L-3,4-Dihydroxybutan-2-one 4-phosphate + Formate (R07281, EC 4.1.99.12). Catalysed by 3,4-dihydroxy 2-butanone 4-phosphate synthase / GTP cyclohydrolase II: NDK47_05710.
6. 5-Amino-6-(1-D-ribitylamino)uracil + L-3,4-Dihydroxybutan-2-one 4-phosphate => 6,7-Dimethyl-8-(D-ribityl)lumazine. 5-Amino-6-(1-D-ribitylamino)uracil + L-3,4-Dihydroxybutan-2-one 4-phosphate <=> 6,7-Dimethyl-8-(D-ribityl)lumazine + 2 H2O + Orthophosphate (R04457, EC 2.5.1.78). Catalysed by 6,7-dimethyl-8-ribityllumazine synthase: ribE (NDK47_05715).
7. 6,7-Dimethyl-8-(D-ribityl)lumazine => Riboflavin. 2 6,7-Dimethyl-8-(D-ribityl)lumazine <=> Riboflavin + 5-Amino-6-(1-D-ribitylamino)uracil (R00066, EC 2.5.1.9). Catalysed by riboflavin synthase: NDK47_05705.
8. Riboflavin => FMN. ATP + Riboflavin <=> ADP + FMN (R00549, EC 2.7.1.26). Catalysed by riboflavin kinase / FMN adenylyltransferase: NDK47_12135.
9. FMN => FAD. ATP + FMN <=> Diphosphate + FAD (R00161, EC 2.7.7.2). Catalysed by riboflavin kinase / FMN adenylyltransferase: NDK47_12135.

[Further reactions]
  Dimethylallyl phosphate + Reduced FMN => Prenylated FMNH2. Dimethylallyl phosphate + Reduced FMN <=> Prenylated FMNH2 + Orthophosphate (R11225, EC 2.5.1.129). Catalysed by flavin prenyltransferase: NDK47_15145.
  FMN => Reduced FMN. Reduced FMN + NADP+ <=> FMN + NADPH + H+ (R05706, EC 1.5.1.38). Catalysed by FMN reductase: ssuE (NDK47_06150); FMN reductase (NADPH): nfsA (NDK47_10235).
  FAD => FADH2. FAD + NADPH + H+ <=> FADH2 + NADP+ (R09520, EC 1.5.1.45). Catalysed by FAD reductase [NAD(P)H]: NDK47_11220.
  FAD => FADH2. FADH2 + NAD+ <=> FAD + NADH + H+ (R09748, EC 1.5.1.45). Catalysed by FAD reductase [NAD(P)H]: NDK47_11220.
  Dimethylallyl diphosphate => Dimethylallyl phosphate. Dimethylallyl diphosphate + H2O <=> Dimethylallyl phosphate + Orthophosphate (R12896, EC 3.6.1.-). Catalysed by ADP-ribose diphosphatase: NDK47_15630.
  Prenol => Dimethylallyl phosphate. Prenol + ATP <=> Dimethylallyl phosphate + ADP (R12897, EC 2.7.1.-). Catalysed by hydroxyethylthiazole kinase: thiM (NDK47_09490).
